Organism: Pandoraea oxalativorans. Proteins placed by automatic annotation (unreviewed entries).

Sub-pathway: L-homoserine from L-aspartate
Step 1 of 3: aspartate kinase (EC 2.7.2.4). Genes: MB84_13950 (A0A0E3U6W5)
  L-aspartate + ATP = 4-phospho-L-aspartate + ADP [RHEA:23776]
Step 2 of 3: aspartate-semialdehyde dehydrogenase (EC 1.2.1.11). Genes: MB84_13770 (A0A0E3YDK4)
  L-aspartate 4-semialdehyde + phosphate + NADP(+) = 4-phospho-L-aspartate + NADPH + H(+) [RHEA:24284]

Sub-pathway: O-succinyl-L-homoserine from L-homoserine
Step 1 of 1: homoserine O-succinyltransferase (EC 2.3.1.46). Genes: metXS (MB84_05790, A0A0E3U604)
  L-homoserine + succinyl-CoA = O-succinyl-L-homoserine + CoA [RHEA:22008]

Sub-pathway: L-homocysteine from O-succinyl-L-homoserine
Step 1 of 1. Genes: metZ (MB84_13830, A0A0E3U7D5)
  O-succinyl-L-homoserine + hydrogen sulfide = L-homocysteine + succinate [RHEA:27826]

Sub-pathway: L-methionine from L-homocysteine (MetH route)
Step 1 of 1: methionine synthase (EC 2.1.1.13). Genes: MB84_06750 (A0A0E3YC61)
  (6S)-5-methyl-5,6,7,8-tetrahydrofolate + L-homocysteine = (6S)-5,6,7,8-tetrahydrofolate + L-methionine [RHEA:11172]

Not placed at a step:
Other members. Genes: MB84_15190 (A0A0E3YEJ5)

Pathway: L-methionine biosynthesis via de novo pathway (amino-acid biosynthesis) in Pandoraea oxalativorans.
